Organism: Schrenkiella parvula
Source: MapMan bin assignment (PLAZA 5.0)

TWS-precursor polypeptide (1):
Sp6g40470

Polypeptide (3):
Sp1g24630 Sp6g38730 Sp7g32390

Receptor (2):
Sp2g09510, Sp7g18570

MapMan bin: Phytohormone action > signalling peptides > NCRP (non-cysteine-rich-peptide) category > CIF-peptide activity
Identifier: 11.10.1.4
Parent bin: Phytohormone action > signalling peptides > NCRP (non-cysteine-rich-peptide) category
Child terms with annotated genes: Phytohormone action > signalling peptides > NCRP (non-cysteine-rich-peptide) category > CIF-peptide activity > TWS-precursor polypeptide (TWS1) (1); Phytohormone action > signalling peptides > NCRP (non-cysteine-rich-peptide) category > CIF-peptide activity > CIF-precursor polypeptide (3); Phytohormone action > signalling peptides > NCRP (non-cysteine-rich-peptide) category > CIF-peptide activity > CIF/TWS1-peptide receptor (GSO) (2)
